One subsystem of AGORA2 Bacillus sp 7 6 55CFAA CT2, a genome-scale metabolic model of Bacillus sp 7 6 55CFAA CT2, version 2.01: 11 reactions and 13 genes.

- D-ribulose 5-phosphate(2-) → 3,4-dihydroxy-2-butanone 4-phosphate + Formate + H+ in the cytosol. 3,4-Dihydroxy-2-butanone-4-phosphate synthase (EC 4.1.99.12), encoded by (HMPREF1014_RS07910 or HMPREF1014_RS03870) and HMPREF1014_RS03870.
- 4-(1-D-Ribitylamino)-5-aminouracil + 3,4-dihydroxy-2-butanone 4-phosphate → 6,7-Dimethyl-8-(1-D-ribityl)lumazine + 2 H2O + phosphate in the cytosol. riboflavin synthase (EC 2.5.1.9), encoded by HMPREF1014_RS03865.
- 2 6,7-Dimethyl-8-(1-D-ribityl)lumazine → 4-(1-D-Ribitylamino)-5-aminouracil + Riboflavin in the cytosol. riboflavin synthase (EC 2.5.1.9), encoded by HMPREF1014_RS03875.
- ATP + Riboflavin → ADP + FMN + H+ in the cytosol. Riboflavin Kinase (EC 2.7.1.26), encoded by HMPREF1014_RS05425 and HMPREF1014_RS05425.
- ATP + FMN + H+ → FAD + Diphosphate in the cytosol. FMN Adenylyltransferase (EC 2.7.7.2), encoded by HMPREF1014_RS05425 and HMPREF1014_RS05425.
- 4 Fe2+ + 4 H+ + O2 → 4 Fe3+ + 2 H2O in the cytosol. Ferroxidase (EC 1.16.3.1), encoded by HMPREF1014_RS10115 or HMPREF1014_RS22805.
- GTP + 3 H2O → 2,5-Diamino-6-hydroxy-4-(5-phosphoribosylamino)-pyrimidine + Formate + 2 H+ + Diphosphate in the cytosol. GTP cyclohydrolase II (EC 3.5.4.25), encoded by HMPREF1014_RS07910 or HMPREF1014_RS03870.
- 2,5-Diamino-6-hydroxy-4-(5-phosphoribosylamino)-pyrimidine + H2O + H+ → 5-Amino-6-(5-phosphoribosylamino)uracil + Ammonium in the cytosol. diaminohydroxyphosphoribosylaminopyrimidine deaminase (EC 3.5.4.26), encoded by HMPREF1014_RS03880 and HMPREF1014_RS03880.
- 5-Amino-6-(5-phosphoribosylamino)uracil + H+ + NADPH → 5-Amino-6-(5-phosphoribitylamino)uracil + NADP+ in the cytosol. 5-amino-6-(5-phosphoribosylamino)uracil reductase (EC 1.1.1.193), encoded by HMPREF1014_RS03880.
- ATP + GTP → AMP + Guanosine 3-diphosphate 5-triphosphate + H+ in the cytosol. GTP diphosphokinase (EC 2.7.6.5), encoded by HMPREF1014_RS02370 or (HMPREF1014_RS17995 or HMPREF1014_RS02680).
- H2O + NMN → phosphate + N-Ribosylnicotinamide in the cytosol. 5-Nucleotidase (dTMP) (EC 3.1.3.35, 3.1.3.5, 3.1.3.89), encoded by HMPREF1014_RS09015 or HMPREF1014_RS03925.

Subsystem: Vitamin B2 metabolism